# Two-component system - Archaeoglobus fulgidus DSM 8774
KEGG pathway afg02020
Organism: Archaeoglobus fulgidus DSM 8774 (Prokaryotes > Archaea > Methanobacteriota > Archaeoglobus)
The steps and any description are KEGG's general ones. This genome's genes are matched to them by orthology.
Class: Environmental Information Processing > Signal transduction

## Interactions and regulation (reference wiring, genes placed by orthology)
  Key: -> activation, -| inhibition, => induced expression, =| repressed expression, --- binding, -+- dissociation, ..> indirect effect, -/- lost interaction, ... state change.
  the complex of AFULGI_00011360 [cheA] + AFULGI_00011300 [mcp] + AFULGI_00011400 [cheW] -> AFULGI_00004550 [cheY] group (AFULGI_00004550 [cheY], AFULGI_00011380 [cheY], AFULGI_00013540 [cheY], AFULGI_00014960 [cheY], AFULGI_00021570 [cheY], AFULGI_00025430 [cheY]); AFULGI_00011370 [cheB] (phosphorylation)
  AFULGI_00011370 [cheB] -| AFULGI_00011300 [mcp] (demethylation)
  AFULGI_00011330 [cheR] -> AFULGI_00011300 [mcp] (methylation)

## Genes
  AFULGI_00014670: phosphate ABC transporter, phosphate-binding protein [K02040]
  AFULGI_00020890: Triphosphoribosyl-dephospho-CoA synthetase [K05966; EC 2.4.2.52]
  AFULGI_00019780: Malic enzyme [K00027; EC 1.1.1.38]
  AFULGI_00003680: Nitrate/nitrite transporter [K08177]
  AFULGI_00010680: Nitrogen regulatory protein PII [K04751]
  AFULGI_00019980: Nitrogen regulatory protein PII [K04751]
  AFULGI_00020010: Nitrogen regulatory protein PII [K04751]
  AFULGI_00010390: glutamine synthetase, type I [K01915; EC 6.3.1.2]
  AFULGI_00017920: hypothetical protein [K02106]
  AFULGI_00000160: Acetyl-CoA acetyltransferase [K00626; EC 2.3.1.9]
  AFULGI_00000320: Acetyl-CoA acetyltransferase [K00626; EC 2.3.1.9]
  AFULGI_00001870: Acetyl-CoA acetyltransferase [K00626; EC 2.3.1.9]
  AFULGI_00002770: Acetyl-CoA acetyltransferase [K00626; EC 2.3.1.9]
  AFULGI_00004420: Acetyl-CoA acetyltransferase [K00626; EC 2.3.1.9]
  AFULGI_00010570: Acetyl-CoA acetyltransferase [K00626; EC 2.3.1.9]
  AFULGI_00010580: Acetyl-CoA acetyltransferase [K00626; EC 2.3.1.9]
  AFULGI_00012960: acetyl-CoA acetyltransferase [K00626; EC 2.3.1.9]
  AFULGI_00014010: Acetyl-CoA acetyltransferase [K00626; EC 2.3.1.9]
  AFULGI_00026810: Acetyl-CoA acetyltransferase [K00626; EC 2.3.1.9]
  AFULGI_00014930: hydrogenase NiFe [K06282; EC 1.12.99.6]
  AFULGI_00011330: Methylase of chemotaxis methyl-accepting protein [K00575; EC 2.1.1.80]
  AFULGI_00011300: PAS domain protein S-box [K03406]
  AFULGI_00011400: Chemotaxis signal transduction protein [K03408]
  AFULGI_00011360: Chemotaxis protein histidine kinase [K03407; EC 2.7.13.3]
  AFULGI_00004550: Response regulator [K03413]
  AFULGI_00011380: Response regulator [K03413]
  AFULGI_00013540: Response regulator [K03413]
  AFULGI_00014960: Response regulator [K03413]
  AFULGI_00021570: Response regulator [K03413]
  AFULGI_00025430: Response regulator [K03413]
  AFULGI_00011370: Chemotaxis response regulator [K03412; EC 3.1.1.61, 3.5.1.44]
  AFULGI_00001550: Fe-S-cluster-containing hydrogenase component 1 [K08358]
  AFULGI_00025950: Cytochrome bd-type quinol oxidase, subunit 1 [K00425; EC 7.1.1.7]
  AFULGI_00025960: Cytochrome bd-type quinol oxidase, subunit 1 [K00425; EC 7.1.1.7]
